One subsystem of EMBL GEMs Neisseria gonorrhoeae FA 1090, a genome-scale metabolic model of Neisseria gonorrhoeae FA 1090: 5 reactions and 2 genes.
The model file names no subsystems; reactions are grouped by the subsystem or pathway that their identifiers have in BiGG, VMH, KEGG or MetaCyc, so a group may be only a fragment of its pathway.

1. 4 hydroxyphenylacetate 3 monooxygenase nadh, EC 1.14.14.9
   H+ + NADH + O2 + 4-Hydroxyphenylacetate → H2O + NAD+ + 3-4-Dihydroxyphenylacetate  (cytosol)
   Genes: YP_207236.1

2. 3 4 dihydroxyphenylacetate 2 3 dioxygenase, EC 1.13.11.15
   O2 + 3-4-Dihydroxyphenylacetate → H+ + 2-Hydroxy-5-carboxymethylmuconate-Semialdehyde  (cytosol)

3. 4 carboxy 2 hydroxymuconate 6 semialdehyde dehydrogenase, EC 1.2.1.60
   H2O + NAD+ + 2-Hydroxy-5-carboxymethylmuconate-Semialdehyde → 2 H+ + NADH + 5-Carboxymethyl-2-hydroxymuconate  (cytosol)

4. 5 carboxymethyl 2 hydroxymuconate delta isomerase, EC 5.3.3.10
   5-Carboxymethyl-2-hydroxymuconate → 5-Carboxy-2-oxohept-3-enedioate  (cytosol)

5. 5 carboxy 2 oxohept 3 enedioate decarboxylation
   H+ + 5-Carboxy-2-oxohept-3-enedioate → CO2 + 2-Hydroxyhepta-2-4-dienedioate  (cytosol)
   Genes: YP_207712.1

Genes: YP_207236.1, YP_207712.1

Subsystem: 4 hydroxyphenylacetate catabolism